L-tryptophan degradation via kynurenine pathway in Danionella cerebrum

Class: Amino-acid degradation. Proteins placed by automatic annotation (unreviewed entries).

Sub-pathway: L-kynurenine from L-tryptophan
Step 1 of 2: tryptophan 2,3-dioxygenase (EC 1.13.11.11). Genes: TDO2 (DNTS_022167, A0A553QGJ1), TDO2 (DNTS_002844, A0A553QZH0)
  L-tryptophan + O2 = N-formyl-L-kynurenine [RHEA:24536]
